Chorismate biosynthesis in Gloeobacter violaceus PCC 7421

Class: Metabolic intermediate biosynthesis. Proteins placed by automatic annotation (unreviewed entries).

Sub-pathway: chorismate from D-erythrose 4-phosphate and phosphoenolpyruvate
Step 1 of 7: 3-deoxy-7-phosphoheptulonate synthase (EC 2.5.1.54). Genes: glr0734 (Q7NMN1)
  D-erythrose 4-phosphate + phosphoenolpyruvate + H2O = 7-phospho-2-dehydro-3-deoxy-D-arabino-heptonate + phosphate [RHEA:14717]
Step 4 of 7: shikimate dehydrogenase (NADP(+)) (EC 1.1.1.25). Genes: aroE (Q7NG95)
  shikimate + NADP(+) = 3-dehydroshikimate + NADPH + H(+) [RHEA:17737]
